Organism: Flavobacterium seoulense. Proteins placed by automatic annotation (unreviewed entries).

Sub-pathway: acetyl-CoA from acetate
Step 1 of 2: acetate kinase (EC 2.7.2.1). Genes: ackA (FEM21_04570, A0A066WV31)
  acetate + ATP = acetyl phosphate + ADP [RHEA:11352]
Step 2 of 2: phosphate acetyltransferase (EC 2.3.1.8). Genes: FEM21_04580 (A0A066WZU6)
  acetyl-CoA + phosphate = acetyl phosphate + CoA [RHEA:19521]

Pathway: acetyl-CoA biosynthesis (metabolic intermediate biosynthesis) in Flavobacterium seoulense.
